Transferases: glycosyltransferases (EC 2.4) in the metabolic network bigg_iAF692 of Methanosarcina barkeri MS

- Guanine phosphoribosyltransferase (GUAPRT): 5-phospho-alpha-D-ribose 1-diphosphate + guanine => GMP + diphosphate [cytoplasm]. Genes: Mbar_A0913 or Mbar_A1633 or Mbar_A3178. EC 2.4.2.8, 2.4.2.22
- Hypoxanthine phosphoribosyltransferase (Hypoxanthine) (HXPRT): 5-phospho-alpha-D-ribose 1-diphosphate + hypoxanthine => IMP + diphosphate [cytoplasm]. Genes: Mbar_A0913 or Mbar_A3178. EC 2.4.2.8
- ATP phosphoribosyltransferase (ATPPRT): 5-phospho-alpha-D-ribose 1-diphosphate + ATP + 3 H(+) => diphosphate + 1-(5-Phosphoribosyl)-ATP [cytoplasm]. Genes: Mbar_A1312. EC 2.4.2.17
- Glutamine phosphoribosyldiphosphate amidotransferase (GLUPRT): 5-phospho-alpha-D-ribose 1-diphosphate + L-glutamine + H2O => diphosphate + 5-phospho-beta-D-ribosylamine + L-glutamate [cytoplasm]. Genes: Mbar_A3498. EC 2.4.2.14
- 5 methylthioadenosine phosphorylase (MTAP): S-methyl-5'-thioadenosine + phosphate => 5-(methylsulfanyl)-alpha-D-ribose 1-phosphate + adenine [cytoplasm]. Genes: Mbar_A3594. EC 2.4.2.28
- NAPRTase (rev) (NAPRT): nicotinate beta-D-ribonucleotide + diphosphate <=> 5-phospho-alpha-D-ribose 1-diphosphate + H(+) + nicotinate [cytoplasm]. Genes: Mbar_A3022. EC 2.4.2.11
- Nicotinate-nucleotide diphosphorylase (carboxylating) (NNDPR): 5-phospho-alpha-D-ribose 1-diphosphate + 2 H(+) + quinolinate => nicotinate beta-D-ribonucleotide + diphosphate + CO2 [cytoplasm]. Genes: Mbar_A1304 or Mbar_A1867. EC 2.4.2.19
- Orotate phosphoribosyltransferase (ORPT): orotidine 5'-phosphate + diphosphate <=> 5-phospho-alpha-D-ribose 1-diphosphate + orotate [cytoplasm]. Genes: Mbar_A0547 or Mbar_A3515. EC 2.4.2.10
- Xanthine phosphoribosyltransferase (XPPT): 5-phospho-alpha-D-ribose 1-diphosphate + xanthine => XMP + diphosphate [cytoplasm]. Genes: Mbar_A0913 or Mbar_A3178. EC 2.4.2.22
- Adenine phosphoribosyltransferase (ADPT): 5-phospho-alpha-D-ribose 1-diphosphate + adenine => diphosphate + AMP [cytoplasm]. Genes: Mbar_A1633. EC 2.4.2.7
- Anthranilate phosphoribosyltransferase (ANPRT): 5-phospho-alpha-D-ribose 1-diphosphate + anthranilate => diphosphate + N-(5-phospho-beta-D-ribosyl)anthranilate [cytoplasm]. Genes: Mbar_A3624. EC 2.4.2.18
- Thymidine phosphorylase (TMDPP): 2-deoxy-alpha-D-ribose 1-phosphate + thymine <=> thymidine + phosphate [cytoplasm]. Genes: Mbar_A3188. EC 2.4.2.4, 2.4.2.2
- Deoxyuridine phosphorylase (DURIPP): 2-deoxy-alpha-D-ribose 1-phosphate + uracil <=> 2'-deoxyuridine + phosphate [cytoplasm]. Genes: Mbar_A3188. EC 2.4.2.1, 2.4.2.4, 2.4.2.2, 2.4.2.3
